L-threonine degradation via propanoate pathway in Eubacterium aggregans

Class: Amino-acid degradation. Proteins placed by automatic annotation (unreviewed entries).

Sub-pathway: propanoate from L-threonine
Step 1 of 4: threonine ammonia-lyase (EC 4.3.1.19). Genes: SAMN04515656_11542 (A0A1H4CG82)
  L-threonine = 2-oxobutanoate + NH4(+) [RHEA:22108]
